Erythritol degradation in Tabrizicola piscis

Class: Carbohydrate metabolism. Proteins placed by automatic annotation (unreviewed entries).

Member: L-erythrulose-1-phosphate isomerase (EC 5.3.1.33). Genes: tpiA (EI545_01280, A0A3S8U1X1)
  L-erythrulose 1-phosphate = D-erythrulose 4-phosphate [RHEA:49588]
